# Phosphonate and phosphinate metabolism - Lynx rufus (bobcat)
KEGG pathway lruf00440
Organism: Lynx rufus (bobcat) (Eukaryotes > Animals > Mammals > Carnivora)
Projected from a reference pathway through KEGG orthologs, so not all of it need apply to this organism.
Class: Metabolism > Metabolism of other amino acids

Natural products containing carbon-phosphorous bonds, so-called C-P compounds, are derivatives of phosphonate and phosphinate with substitution of alkyl group for hydrogen of phosphorus-hydrogen bonds. C-P compounds have been found in many organisms, but only protists and bacteria, mostly Actinobacteria, have biosynthetic capacity. A common reaction in the biosynthetic pathway is C-P bond forming reaction from phosphoenolpyruvate (PEP) to phosphonopyruvate (PnPy) catalyzed by PEP phosphomutase. 2-Aminoethylphosphonate (AEP) is the most abundant C-P compound in the natural world. AEP derivatives include phosphonoprotein, phosphonoglycan, and phosphonolipid. Other known C-P compounds are bioactive substances used in medicine (antibiotics) and agriculture (herbicide) such as fosfomycin, FR-33289, rhizocticin, and bialaphos.

## Reactions
- 2-Aminoethylphosphonate => CMP-2-aminoethylphosphonate. CTP + 2-Aminoethylphosphonate <=> Diphosphate + CMP-2-aminoethylphosphonate (R04247, EC 2.7.7.14). Catalysed by ethanolamine-phosphate cytidylyltransferase: PCYT2 (124522565).
- CMP-2-aminoethylphosphonate => Diacylglyceryl-2-aminoethylphosphonate. CMP-2-aminoethylphosphonate + 1,2-Diacyl-sn-glycerol <=> CMP + Diacylglyceryl-2-aminoethylphosphonate (R04920, EC 2.7.8.1). Catalysed by ethanolaminephosphotransferase: SELENOI (124503652); choline/ethanolamine phosphotransferase: CEPT1 (124516353).
- N-Trimethyl-2-aminoethylphosphonate => CMP-N-trimethyl-2-aminoethylphosphonate. CTP + N-Trimethyl-2-aminoethylphosphonate <=> Diphosphate + CMP-N-trimethyl-2-aminoethylphosphonate (R02590, EC 2.7.7.15). Catalysed by choline-phosphate cytidylyltransferase: PCYT1B (124509426), PCYT1A (124526229).
- CMP-N-trimethyl-2-aminoethylphosphonate => Diacylglyceryl-N-trimethyl-2-aminoethylphosphonate. CMP-N-trimethyl-2-aminoethylphosphonate + 1,2-Diacyl-sn-glycerol <=> CMP + Diacylglyceryl-N-trimethyl-2-aminoethylphosphonate (R04922, EC 2.7.8.2). Catalysed by diacylglycerol cholinephosphotransferase: CHPT1 (124501432); choline/ethanolamine phosphotransferase: CEPT1.
